Heme biosynthesis in Luteolibacter luteus G-1-1-1

Genome GCF_012913485.1 (Verrucomicrobiota); 7 of 14 orthologous groups present.

- GlnS, Glutamyl-tRNA synthetase (COG0008; EC 6.1.1.17): HHL09_RS10120 (WP_169454526.1, 437 aa), HHL09_RS16820 (WP_169455778.1, 556 aa), HHL09_RS23555 (WP_169457120.1, 280 aa)
  tRNA(Glu) + L-glutamate + ATP = L-glutamyl-tRNA(Glu) + AMP + diphosphate
- HemA, Glutamyl-tRNA reductase (COG0373; EC 1.2.1.70): HHL09_RS20250 (WP_169456447.1, 334 aa)
  (S)-4-amino-5-oxopentanoate + tRNA(Glu) + NADP(+) = L-glutamyl-tRNA(Glu) + NADPH + H(+)
- HemL, Glutamate-1-semialdehyde aminotransferase (COG0001; EC 5.4.3.8): HHL09_RS02645 (WP_169452943.1, 2982 aa), HHL09_RS08210 (WP_169454082.1, 427 aa)
  (S)-4-amino-5-oxopentanoate = 5-aminolevulinate
- HemB, Delta-aminolevulinic acid dehydratase (porphobilinogen synthase) (COG0113; EC 4.2.1.24): HHL09_RS22845 (WP_169456989.1, 329 aa)
  2 5-aminolevulinate = porphobilinogen + 2 H2O + H(+)
- HemC, Porphobilinogen deaminase (COG0181; EC 2.5.1.61): HHL09_RS20255 (WP_240963670.1, 310 aa)
  4 porphobilinogen + H2O = hydroxymethylbilane + 4 NH4(+)
- HemD, Uroporphyrinogen-III synthase (COG1587; EC 4.2.1.75): HHL09_RS20260 (WP_169456448.1, 502 aa)
  hydroxymethylbilane = uroporphyrinogen III + H2O
- HemN, Coproporphyrinogen III oxidase, SAM-dependent (COG0635; EC 1.3.98.3): HHL09_RS26015 (WP_169457574.1, 361 aa)
  coproporphyrinogen III + 2 S-adenosyl-L-methionine = protoporphyrinogen IX + 2 5'-deoxyadenosine + 2 L-methionine + 2 CO2
Not found in this genome: HemE (COG0407), HemF (COG0408), FldA (COG0716), HemY (COG1232), HemJ (COG1981), HemH (COG0276), CysG2 (COG1648)
